Carbohydrate-active enzymes of one genome, by CAZy family (locus or protein name [GenBank protein]).
Glycoside Hydrolases (GH) in 44 proteins; GlycosylTransferases (GT) in 36 proteins; Carbohydrate Esterases (CE) in 3 proteins; Auxiliary Activitys (AA) in 2 proteins; Carbohydrate-Binding Modules (CBM) in 19 proteins

GH1 (1): AB4L27_20060 [XDL42942.1]
GH2 (2): AB4L27_06000 (EbgA) [XDL42356.1]; AB4L27_19265 [XDL42790.1]
GH3 (1): AB4L27_12535 (NagZ) [XDL40798.1]
GH4 (2): AB4L27_07260 [XDL42570.1]; AB4L27_15540 [XDL43575.1]
GH9 (1): AB4L27_06405 [XDL42432.1]
GH13 (6): AB4L27_18835 [XDL42707.1]; AB4L27_13385 (TreC) [XDL40956.1]; AB4L27_09565 [XDL40239.1]; AB4L27_21480 [XDL43208.1]; AB4L27_21380 [XDL43189.1]; AB4L27_21600 [XDL44194.1]
GH18 (1): AB4L27_15280 [XDL43525.1]
GH18+CBM5 (1): AB4L27_20655 [XDL43050.1]
GH19+CBM5 (1): AB4L27_12915 [XDL40865.1]
GH20 (2): AB4L27_13700 [XDL40998.1]; AB4L27_06415 [XDL42434.1]
GH23 (5): AB4L27_13160 (MltF) [XDL40911.1]; AB4L27_19680 [XDL42869.1]; AB4L27_12590 [XDL40809.1]; AB4L27_12565 (SltY) [XDL40804.1]; AB4L27_07140 (MltC) [XDL42564.1]
GH23+CBM50+CBM50+CBM50 (1): AB4L27_05445 [XDL42249.1]
GH24 (1): AB4L27_04460 [XDL42061.1]
GH32 (1): AB4L27_22630 [XDL43430.1]
GH36 (1): AB4L27_23515 [XDL44284.1]
GH63 (1): AB4L27_20495 (YgjK) [XDL43020.1]
GH73 (1): AB4L27_13830 (FlgJ) [XDL42681.1]
GH77 (1): AB4L27_21465 (MalQ) [XDL43205.1]
GH94 (1): AB4L27_06420 [XDL42435.1]
GH102 (1): AB4L27_05835 (MltA) [XDL42324.1]
GH103 (1): AB4L27_14235 [XDL41101.1]
GHnc (5): AB4L27_01760 [XDL41563.1]; AB4L27_14365 [XDL41124.1]; AB4L27_06655 [XDL42648.1]; AB4L27_04040 (MltG) [XDL41982.1]; AB4L27_13430 [XDL40965.1]
GT1 (1): AB4L27_11700 [XDL40638.1]
GT2 (10): AB4L27_11050 [XDL40517.1]; AB4L27_21180 [XDL43151.1]; AB4L27_11055 [XDL40518.1]; AB4L27_22530 [XDL43411.1]; AB4L27_10855 [XDL40478.1]; AB4L27_11075 [XDL40522.1]; AB4L27_11110 [XDL40528.1]; AB4L27_10900 [XDL40487.1]; AB4L27_02185 [XDL41640.1]; AB4L27_14310 [XDL41114.1]
GT4 (8): AB4L27_02155 [XDL41634.1]; AB4L27_02145 [XDL41632.1]; AB4L27_19115 [XDL42762.1]; AB4L27_02150 [XDL41633.1]; AB4L27_10850 [XDL40477.1]; AB4L27_11140 [XDL40533.1]; AB4L27_02180 [XDL41639.1]; AB4L27_19100 [XDL42759.1]
GT5 (1): AB4L27_22935 (GlgA) [XDL44346.1]
GT9 (2): AB4L27_10930 (WaaF) [XDL40493.1]; AB4L27_10860 [XDL40479.1]
GT19 (1): AB4L27_05490 (LpxB) [XDL42258.1]
GT25 (1): AB4L27_10935 [XDL40494.1]
GT28 (1): AB4L27_12110 (MurG) [XDL40717.1]
GT30 (1): AB4L27_10925 (WaaA) [XDL40492.1]
GT35 (1): AB4L27_21460 [XDL43204.1]
GT51 (3): AB4L27_06470 (MrcB) [XDL42445.1]; AB4L27_21475 (MtgA) [XDL43207.1]; AB4L27_07875 [XDL39962.1]
GT119 (3): AB4L27_12105 (FtsW) [XDL40716.1]; AB4L27_13435 (RodA) [XDL40966.1]; AB4L27_20830 (RodA) [XDL43084.1]
GT121 (1): AB4L27_02165 [XDL41636.1]
GTnc (2): AB4L27_02170 [XDL41637.1]; AB4L27_11135 [XDL40532.1]
CE4+CBM12+CBM12 (1): AB4L27_07280 [XDL42573.1]
CE9 (1): AB4L27_14020 (NagA) [XDL41059.1]
CE11 (1): AB4L27_12135 (LpxC) [XDL40722.1]
AA10+CBM5 (1): AB4L27_20545 [XDL43030.1]
AA10+CBM73 (1): AB4L27_21560 (GbpA) [XDL43223.1]
CBM5 (1): AB4L27_01415 [XDL41497.1]
CBM5+CBM73+GH18 (1): AB4L27_05685 [XDL42296.1]
CBM5+GH18+CBM5 (1): AB4L27_16575 [XDL43766.1]
CBM34+GH13 (1): AB4L27_04195 (MalZ) [XDL42011.1]
CBM41+CBM48+GH13 (1): AB4L27_21390 (PulA) [XDL43191.1]
CBM48+GH13 (2): AB4L27_21470 (GlgB) [XDL43206.1]; AB4L27_21360 (GlgX) [XDL43185.1]
CBM50 (2): AB4L27_09845 [XDL40294.1]; AB4L27_06785 [XDL42496.1]
CBM50+CBM50+CBM50 (1): AB4L27_08190 [XDL40024.1]
CBM69 (1): AB4L27_21375 [XDL43188.1]

The entry described above is Vibrio diabolicus 3098.